Organism: Aspergillus rambellii. Proteins placed by automatic annotation (unreviewed entries).

Sub-pathway: D-xylulose 5-phosphate from L-arabinose (fungal route)
Step 4 of 5: D-xylulose reductase (EC 1.1.1.9). Genes: ARAM_002395 (A0A0F8URF2), ARAM_006951 (A0A0F8USZ2), ARAM_003917 (A0A0F8X1H6)
  xylitol + NAD(+) = D-xylulose + NADH + H(+) [RHEA:20433]

Pathway: L-arabinose degradation via L-arabinitol (carbohydrate degradation) in Aspergillus rambellii.
